Organism: Chitinophaga silvisoli. Proteins placed by automatic annotation (unreviewed entries).

Member: cysteine desulfurase (EC 2.8.1.7). Genes: iscS (DXN04_06880, A0A3E1P6T0)
  (sulfur carrier)-H + L-cysteine = (sulfur carrier)-SH + L-alanine [RHEA:43892]

Pathway: iron-sulfur cluster biosynthesis (cofactor biosynthesis) in Chitinophaga silvisoli.
